Pentose phosphate pathway in Parvibaculum lavamentivorans DS-1

Genome GCF_000017565.1 (Alphaproteobacteria); 4 of 8 orthologous groups present.

- Rpe, Ribulose-5-phosphate 3-epimerase (COG0036; EC 5.1.3.1): PLAV_RS06715 (WP_012110216.1, 220 aa)
  D-ribulose 5-phosphate = D-xylulose 5-phosphate
- RpiA, Ribose 5-phosphate isomerase A (COG0120; EC 5.3.1.6): PLAV_RS05570 (WP_012109971.1, 231 aa)
  aldehydo-D-ribose 5-phosphate = D-ribulose 5-phosphate
- TktA, Transketolase (COG0021; EC 2.2.1.1): PLAV_RS10670 (WP_012111026.1, 684 aa)
  D-sedoheptulose 7-phosphate + D-glyceraldehyde 3-phosphate = aldehydo-D-ribose 5-phosphate + D-xylulose 5-phosphate
- TalB, Transaldolase (COG0176; EC 2.2.1.2): PLAV_RS07390 (WP_012110360.1, 218 aa)
  D-sedoheptulose 7-phosphate + D-glyceraldehyde 3-phosphate = D-erythrose 4-phosphate + beta-D-fructose 6-phosphate
Not found in this genome: Zwf (COG0364), Pgl (COG0363), Gnd (COG0362), RpiB (COG0698)
